Ubiquinone and other terpenoid-quinone biosynthesis - Geobacillus thermocatenulatus
KEGG pathway gtm00130
Organism: Geobacillus thermocatenulatus (Prokaryotes > Bacteria > Bacilli > Geobacillus)
Projected from a reference pathway through KEGG orthologs, so not all of it need apply to this organism.
Class: Metabolism > Metabolism of cofactors and vitamins

Ubiquinone (UQ), also called coenzyme Q, and plastoquinone (PQ) are electron carriers in oxidative phosphorylation and photosynthesis, respectively. The quinoid nucleus of ubiquinone is derived from the shikimate pathway; 4-hydroxybenzoate is directly formed from chorismate in bacteria, while it can be formed from either chorismate or tyrosine in yeast. The following biosynthesis of terpenoid moiety involves reactions of prenylation, decarboxylation, and three hydroxylations alternating with three methylations. The order of these reactions are somewhat different between bacteria and yeast. Phylloquinone (vitamin K1), menaquinone (vitamin K2), and tocopherol (vitamin E) are fat-soluble vitamins. Phylloquinone is a compound present in all photosynthetic plants serving as a cofactor for photosystem I-mediated electron transport. Menaquinone is an obligatory component of the electron-transfer pathway in bacteria.

## Menaquinone biosynthesis, chorismate (+ polyprenyl-PP) => menaquinol (module M00116, complete in this genome)
(1) Chorismate <=> Isochorismate (R01717, EC 5.4.4.2). Catalysed by menaquinone-specific isochorismate synthase: GT3921_05030.
(2) Isochorismate => 2-Succinyl-5-enolpyruvyl-6-hydroxy-3-cyclohexene-1-carboxylate. Isochorismate + 2-Oxoglutarate <=> 2-Succinyl-5-enolpyruvyl-6-hydroxy-3-cyclohexene-1-carboxylate + CO2 (R08165, EC 2.2.1.9). Catalysed by 2-succinyl-5-enolpyruvyl-6-hydroxy-3-cyclohexene-1-carboxylate synthase: GT3921_05035.
(3) 2-Succinyl-5-enolpyruvyl-6-hydroxy-3-cyclohexene-1-carboxylate => (1R,6R)-6-Hydroxy-2-succinylcyclohexa-2,4-diene-1-carboxylate. 2-Succinyl-5-enolpyruvyl-6-hydroxy-3-cyclohexene-1-carboxylate <=> (1R,6R)-6-Hydroxy-2-succinylcyclohexa-2,4-diene-1-carboxylate + Pyruvate (R08166, EC 4.2.99.20). Catalysed by 2-succinyl-6-hydroxy-2,4-cyclohexadiene-1-carboxylate synthase: GT3921_05040.
(4) (1R,6R)-6-Hydroxy-2-succinylcyclohexa-2,4-diene-1-carboxylate => 2-Succinylbenzoate. 2-Succinylbenzoate + H2O <=> (1R,6R)-6-Hydroxy-2-succinylcyclohexa-2,4-diene-1-carboxylate (R04031, EC 4.2.1.113). Catalysed by o-succinylbenzoate synthase: GT3921_14810.
(5) 2-Succinylbenzoate => 2-Succinylbenzoyl-CoA. ATP + 2-Succinylbenzoate + CoA <=> AMP + Diphosphate + 2-Succinylbenzoyl-CoA (R04030, EC 6.2.1.26). Catalysed by o-succinylbenzoate---CoA ligase: GT3921_05050.
(6) 2-Succinylbenzoyl-CoA <=> 1,4-Dihydroxy-2-naphthoyl-CoA. 2-Succinylbenzoyl-CoA <=> 1,4-Dihydroxy-2-naphthoyl-CoA + H2O (R07263, EC 4.1.3.36). Catalysed by naphthoate synthase: GT3921_05045.
(7) 1,4-Dihydroxy-2-naphthoyl-CoA => 1,4-Dihydroxy-2-naphthoate. 1,4-Dihydroxy-2-naphthoyl-CoA + H2O <=> 1,4-Dihydroxy-2-naphthoate + CoA (R07262, EC 3.1.2.28). Catalysed by 1,4-dihydroxy-2-naphthoyl-CoA hydrolase: GT3921_11575.
(8) 1,4-Dihydroxy-2-naphthoate + all-trans-Polyprenyl diphosphate => Demethylmenaquinol. all-trans-Polyprenyl diphosphate + 1,4-Dihydroxy-2-naphthoate <=> Demethylmenaquinol + Diphosphate + CO2 (R10757, EC 2.5.1.74). Catalysed by 1,4-dihydroxy-2-naphthoate polyprenyltransferase: GT3921_05025.
(9) Demethylmenaquinol => Menaquinol. Demethylmenaquinol + S-Adenosyl-L-methionine <=> Menaquinol + S-Adenosyl-L-homocysteine (R09736, EC 2.1.1.163). Catalysed by demethylmenaquinone methyltransferase / 2-methoxy-6-polyprenyl-1,4-benzoquinol methylase: GT3921_08450.

## Further reactions
- 2-Methoxy-6-all-trans-polyprenyl-1,4-benzoquinol => 5-Methoxy-2-methyl-3-(all-trans-polyprenyl)benzene-1,4-diol. S-Adenosyl-L-methionine + 2-Methoxy-6-all-trans-polyprenyl-1,4-benzoquinol <=> S-Adenosyl-L-homocysteine + 5-Methoxy-2-methyl-3-(all-trans-polyprenyl)benzene-1,4-diol (R09737, EC 2.1.1.201). Catalysed by demethylmenaquinone methyltransferase / 2-methoxy-6-polyprenyl-1,4-benzoquinol methylase: GT3921_08450.
- Phylloquinone => Phylloquinol. Phylloquinone + NADH + H+ <=> Phylloquinol + NAD+ (R03816, EC 1.6.5.2). Catalysed by NAD(P)H dehydrogenase (quinone): GT3921_17455.
- Menaquinone => Menaquinol. Menaquinone + H+ + NADH <=> Menaquinol + NAD+ (R02964, EC 1.6.5.2). Catalysed by NAD(P)H dehydrogenase (quinone): GT3921_17455.
- 2-Polyprenyl-6-methoxy-1,4-benzoquinone + S-Adenosyl-L-methionine <=> 2-Polyprenyl-3-methyl-6-methoxy-1,4-benzoquinone + S-Adenosyl-L-homocysteine (R08774). Catalysed by demethylmenaquinone methyltransferase / 2-methoxy-6-polyprenyl-1,4-benzoquinol methylase: GT3921_08450.

## Modules complete in this genome
- Menaquinone biosynthesis, chorismate (+ polyprenyl-PP) => menaquinol (M00116)
